FoF1-type ATP synthase in Pyrococcus furiosus DSM 3638

Genome GCF_000007305.1 (Euryarchaeota); 1 of 12 orthologous groups present.

- AtpE, FoF1-type ATP synthase, membrane subunit c/Archaeal/vacuolar-type H+-ATPase, subunit K (COG0636; EC 7.1.2.2): PF_RS00905 (WP_011011291.1, 159 aa)
  ATP + H2O + 4 H(+)(in) = ADP + phosphate + 5 H(+)(out)
Not found in this genome: AtpA (COG0056), AtpD (COG0055), AtpG (COG0224), AtpH (COG0712), AtpC (COG0355), AtpB (COG0356), AtpF (COG0711), AtpI (COG3312), AtpZ (COG5336), Atp1 (COG5756), AtpR (COG5757)
